Organism: Saonia flava. Proteins placed by automatic annotation (unreviewed entries).

Other members. Genes: lspA (GGR42_000065, A0A846QTC8), lspA (GGR42_001711, A0A846R355)

Pathway: lipoprotein biosynthesis (signal peptide cleavage) (protein modification) in Saonia flava.
